Polypeptide chain elongation in Algicella marina

Class: Protein biosynthesis. Proteins placed by automatic annotation (unreviewed entries).

Other members. Genes: efp (GO499_10665, A0A6P1T2B1)
